Organism: Arabidopsis halleri
Source: PlantRegMap
Method: promoter scan with the factor's binding motif, no further support

Genes with the motif in their promoter (166):
Araha.0098s0006 Araha.0098s0007 Araha.0122s0003 Araha.0138s0004 Araha.0293s0001 Araha.0303s0018 Araha.0374s0003 Araha.0490s0005 Araha.0602s0007 Araha.0764s0005 Araha.10079s0010 Araha.10246s0003 Araha.10294s0001 Araha.10656s0011 Araha.10656s0016 Araha.10772s0007 Araha.10772s0008 Araha.1084s0046 Araha.1089s0002 Araha.11097s0004 Araha.1131s0002 Araha.11523s0003 Araha.11551s0017 Araha.11735s0007 Araha.11756s0264
Araha.11756s0420 Araha.12375s0001 Araha.12397s0014 Araha.12520s0007 Araha.12520s0008 Araha.12896s0004 Araha.12970s0007 Araha.12985s0004 Araha.13178s0007 Araha.13406s0006 Araha.1373s0008 Araha.14034s0012 Araha.1412s0005 Araha.1421s0011 Araha.14473s0002 Araha.15353s0003 Araha.16125s0001 Araha.16265s0003 Araha.1644s0003 Araha.16488s0007 Araha.16649s0002 Araha.16649s0003 Araha.17080s0003 Araha.17172s0003 Araha.17825s0001
Araha.1786s0012 Araha.17879s0003 Araha.17879s0004 Araha.17962s0001 Araha.18004s0006 Araha.18004s0007 Araha.18060s0001 Araha.1819s0003 Araha.18459s0013 Araha.1853s0010 Araha.2031s0004 Araha.20532s0001 Araha.20565s0004 Araha.20719s0003 Araha.20723s0001 Araha.20936s0002 Araha.2125s0006 Araha.2133s0001 Araha.2152s0014 Araha.21886s0001 Araha.2210s0020 Araha.22779s0004 Araha.2309s0002 Araha.24172s0002 Araha.2459s0003
Araha.24677s0003 Araha.2471s0013 Araha.2479s0002 Araha.24814s0002 Araha.24867s0006 Araha.2490s0025 Araha.25537s0001 Araha.2699s0024 Araha.27401s0001 Araha.28500s0003 Araha.2866s0001 Araha.28901s0002 Araha.29341s0001 Araha.29413s0008 Araha.29465s0003 Araha.29796s0002 Araha.30709s0002 Araha.31314s0001 Araha.3152s0009 Araha.31737s0005 Araha.31974s0002 Araha.3199s0024 Araha.3287s0010 Araha.33322s0005 Araha.33392s0002
Araha.33550s0005 Araha.3415s0002 Araha.3420s0001 Araha.34230s0006 Araha.3455s0004 Araha.3495s0020 Araha.3515s0005 Araha.35441s0001 Araha.35465s0006 Araha.36951s0001 Araha.3761s0003 Araha.38221s0001 Araha.3869s0003 Araha.3948s0001 Araha.4092s0002 Araha.4092s0006 Araha.4385s0001 Araha.4408s0004 Araha.4507s0004 Araha.4531s0011 Araha.4531s0015 Araha.4625s0002 Araha.46911s0001 Araha.4706s0001 Araha.47878s0001
Araha.51012s0002 Araha.5333s0002 Araha.5366s0011 Araha.54323s0001 Araha.54571s0003 Araha.5534s0009 Araha.5597s0002 Araha.57288s0003 Araha.57496s0006 Araha.57849s0001 Araha.58853s0002 Araha.5946s0004 Araha.6161s0007 Araha.65480s0002 Araha.65587s0001 Araha.6616s0009 Araha.6662s0001 Araha.6867s0001 Araha.6872s0010 Araha.7050s0004 Araha.7055s0003 Araha.7110s0002 Araha.71984s0002 Araha.7206s0013 Araha.72494s0001
Araha.7299s0004 Araha.7365s0005 Araha.7389s0007 Araha.7513s0019 Araha.7720s0002 Araha.7743s0013 Araha.7900s0016 Araha.7999s0002 Araha.8148s0006 Araha.8614s0008 Araha.8689s0010 Araha.9006s0001 Araha.9764s0016 Araha.9809s0001 Araha.9810s0003 Araha.9925s0005

Regulon: Araha.14682s0001 targets
